Organism: Zosterops borbonicus. Proteins placed by automatic annotation (unreviewed entries).

Sub-pathway: glutaryl-CoA from L-lysine
Step 1 of 6: saccharopine dehydrogenase (NAD(+), L-glutamate-forming) (EC 1.5.1.9); saccharopine dehydrogenase (NADP(+), L-lysine-forming) (EC 1.5.1.8). Genes: HGM15179_007887 (A0A8K1GHX7)
  L-saccharopine + NAD(+) + H2O = (S)-2-amino-6-oxohexanoate + L-glutamate + NADH + H(+) [RHEA:24520]
  L-saccharopine + NADP(+) + H2O = L-lysine + 2-oxoglutarate + NADPH + H(+) [RHEA:19373]

Not placed at a step:
Other members. Genes: HGM15179_000728 (A0A8K1LU45)

Pathway: L-lysine degradation via saccharopine pathway (amino-acid degradation) in Zosterops borbonicus.
